Organism: Mus musculus (translated from human by orthology)

Regulation collected from pathway and interaction resources:
1. Ctnnb1 (Catenin beta-1) activates [this gene product] [BioGRID, HINT, HPRD, InnateDB, IntAct, KEGG-MEDICUS, Lit-BM-17, NetPath, SIGNOR, SPIKE, Wang; PMID 11713475, 17050667, 17914096, 11713476, 12861022, 15294866, 15525529, 15684397, 16007074, 16306047, 16442529, 16569639, 16630820, 16724116, 17052462, 17072303, 17283121, 18772112, 19202075, 19816403, 20126258, 22014570, 22056988, 29540185, 30833792, 10080941, 12446687, 16230076, 19304756, 19443654, 21670201, 22155184, 22304967, 26350900, 27902311, 11955446, 9488439, 20492721, 17143293, 17145710, 18391971]
2. Nlk (Serine/threonine-protein kinase NLK) inhibits [this gene product] [ACSN, NetPath, PhosphoSite, Reactome, SIGNOR, SPIKE, Wang, iPTMnet; PMID 11274345, 14960582, 18855897, 20194509, 12556497, 16714285, 12901858]
3. Csnk2a2 (Casein kinase II subunit alpha') activates [this gene product] [HINT, HPRD, HPRD-phos, PhosphoPoint, PhosphoSite, SIGNOR, phosphoELM; PMID 11711551, 30833792, 18452278]
4. Csnk2a1 (Casein kinase II subunit alpha) activates [this gene product] [HPRD, HPRD-phos, PhosphoPoint, PhosphoSite, SIGNOR, phosphoELM; PMID 11711551, 18452278]
5. Ctbp1 inhibits [this gene product] [BioGRID, HINT, NetPath, SPIKE, Wang; PMID 12711682, 15525529]
6. Senp2 (Sentrin-specific protease 2) inhibits (majority of sources) or activates [this gene product] [Cui2007, SPIKE, Wang; PMID 12727872, 18439914]
7. Ctbp2 (C-terminal-binding protein 2) inhibits [this gene product] [Cui2007, NetPath, Wang; PMID 12711682]
8. Mad2l2 (Mitotic spindle assembly checkpoint protein MAD2B) inhibits [this gene product] [Lit-BM-17, Wang; PMID 19443654]
9. Pias4 (E3 SUMO-protein ligase PIAS4) activates [this gene product] [Cui2007, SPIKE, Wang; PMID 12727872]
10. Rnf138 (E3 ubiquitin-protein ligase RNF138) inhibits [this gene product] [SIGNOR; PMID 16714285]
11. Smad2 (SMAD family member 2) activates [this gene product] [SPIKE; PMID 15292219]
12. Smad3 (SMAD family member 3) activates [this gene product] [SPIKE; PMID 15292219]
13. Sox17 inhibits [this gene product] [SPIKE, Wang; PMID 17875931]
14. Sox4 (Transcription factor SOX-4) activates [this gene product] [SPIKE; PMID 17875931]
15. Signalling regulators without a cited paper, each inhibits [this gene product]: Axin1, Hoxb13 [Wang]
16. Signalling regulators without a cited paper, each activates [this gene product]: Bag4, Gab2, Nr5a1, Smad4, Src [Cui2007, Wang]; Csnk1e, Fgf13, Fos, Jun [Wang]
17. Ar (Androgen receptor) induces transcription of [this gene product] [HTRIdb, TRRUST, DoRothEA confidence D; PMID 12799378, 20610535]
18. Egr1 (Early growth response protein 1) induces transcription of [this gene product] [ExTRI, NTNU.Curated, PAZAR, DoRothEA confidence D; PMID 22005519]
19. Foxa2 (Hepatocyte nuclear factor 3-beta) induces transcription of [this gene product] [ReMap, TRRUST, DoRothEA confidence B; PMID 22951069]
20. Foxp3 (Forkhead box protein P3) regulates transcription of [this gene product] [HTRIdb; PMID 20554955]
21. Gata3 (Trans-acting T-cell-specific transcription factor GATA-3) induces transcription of [this gene product] [HOCOMOCO, PAZAR, TRRUST, DoRothEA confidence A; PMID 22951069]
22. Hnf4a (Hepatocyte nuclear factor 4-alpha) induces transcription of [this gene product] [PAZAR, ReMap, TRRUST, DoRothEA confidence A; PMID 22951069]
23. Pax6 (Paired box protein Pax-6) induces transcription of [this gene product] [Pavlidis2021; PMID 9784592]
24. Tp53 (Cellular tumor antigen p53) represses transcription of [this gene product] [PAZAR, TRRUST, DoRothEA confidence A; PMID 14990988]
25. Tp73 (Tumor protein p73) regulates transcription of [this gene product] [HTRIdb; PMID 21245298]
26. Binding partners, no direction known: Cited1 [Cui2007, Wang]; Daxx [HINT, HPRD, Lit-BM-17, SPIKE; PMID 16569639, 19563778, 17145710]; Dnm1 [Cui2007, Wang]; Dok1 [Cui2007, Wang]; Ep300 [HINT, HPRD, InnateDB, Wang; PMID 12446687, 12861022]; Eppk1 [Cui2007, Wang]; Eps8 [Cui2007, Wang]; Git1 [Cui2007, Wang]; Hic1 [DOMINO, IntAct, SPIKE; PMID 16724116]; Jup [BioGRID, HINT, HPRD, HuRI, SPIKE, Wang; PMID 11711551, 16306047, 17145710]; Khdrbs1 [Cui2007, Wang]; Kit [Cui2007, Wang]; Krt18 [Cui2007, Wang]; Parp1 [HINT, SPIKE; PMID 17283121, 30833792, 17145710]; Pitpna [Cui2007, Wang]; Pld2 [Cui2007, Wang]; Psen1 [HPRD, SPIKE; PMID 11504726, 16306047, 17145710]; Sos1 [Cui2007, Wang]; Sumo1 [Cui2007, Wang]; Vav3 [Cui2007, Wang]; Xrcc5 [HINT, SPIKE; PMID 17283121, 30833792, 17145710]; Xrcc6 [HINT, IntAct, SPIKE; PMID 17283121, 30833792, 17145710]

Target: Tcf7l2
Identifier: E9QQ91